D-tagatose 6-phosphate degradation in Ligilactobacillus agilis DSM 20509

Class: Carbohydrate metabolism. Proteins placed by automatic annotation (unreviewed entries).

Sub-pathway: D-glyceraldehyde 3-phosphate and glycerone phosphate from D-tagatose 6-phosphate
Step 1 of 2: tagatose-6-phosphate kinase (EC 2.7.1.144). Genes: FC14_GL000217 (A0A0R2A8J4)
  D-tagatofuranose 6-phosphate + ATP = D-tagatofuranose 1,6-bisphosphate + ADP + H(+) [RHEA:12420]
